# Biosynthesis of various plant secondary metabolites - Helcobacillus massiliensis
KEGG pathway hmm00999
Organism: Helcobacillus massiliensis (Prokaryotes > Bacteria > Actinomycetota > Helcobacillus)
The steps and any description are KEGG's general ones. This genome's genes are matched to them by orthology.
Only part of this genome's gene assignments is listed here.
Class: Metabolism > Biosynthesis of other secondary metabolites

## Reactions
  L-Methionine => S-Adenosyl-L-methionine. Orthophosphate + Diphosphate + S-Adenosyl-L-methionine <=> ATP + L-Methionine + H2O (R00177, EC 2.5.1.6). Catalysed by S-adenosylmethionine synthetase: metK (R3I40_04535).
